A KEGG organism pathway
Organism: Fulvivirga lutea (Prokaryotes > Bacteria > Bacteroidota > Fulvivirga)
Derived from the reference map by orthology, which does not show that the pathway is active here.

Genes
* JR347_11070: anthranilate synthase component I family protein [K01657; EC 4.1.3.27]
* JR347_11075: aminodeoxychorismate/anthranilate synthase component II [K01658; EC 4.1.3.27]
* JR347_03395: long-chain fatty acid--CoA ligase [K01897; EC 6.2.1.3]
* JR347_11465: AMP-binding protein [K01897; EC 6.2.1.3]
* JR347_07360: Crp/Fnr family transcriptional regulator [K10914]
* JR347_07680: cyclic nucleotide-binding domain-containing protein [K10914]
* JR347_11930: response regulator [K10914]
* ribD (JR347_04945): bifunctional diaminohydroxyphosphoribosylaminopyrimidine deaminase/5-amino-6-(5-phosphoribosylamino)uracil reductase RibD [K11752; EC 3.5.4.26, 1.1.1.193]
* JR347_13010: hypothetical protein [K11752; EC 3.5.4.26, 1.1.1.193]
* JR347_06930: DMT family transporter [K09936]
* JR347_03755: TolC family protein [K18139]
* yidC (JR347_10980): membrane protein insertase YidC [K03217]
* secDF (JR347_00095): protein translocase subunit SecDF [K12257]
* secE (JR347_00035): preprotein translocase subunit SecE [K03073]
* secG (JR347_14205): preprotein translocase subunit SecG [K03075]
* secY (JR347_01415): preprotein translocase subunit SecY [K03076]
* yajC (JR347_03115): preprotein translocase subunit YajC [K03210]
* secA (JR347_05960): preprotein translocase subunit SecA [K03070; EC 7.4.2.8]
* ftsY (JR347_02130): signal recognition particle-docking protein FtsY [K03110]
* ffh (JR347_10305): signal recognition particle protein [K03106; EC 3.6.5.4]

This pathway is Quorum sensing - Fulvivirga lutea.
KEGG pathway fuv02024
Class: Cellular Processes > Cellular community - prokaryotes
